A KEGG organism pathway
Organism: Sulfurimonas marina (Prokaryotes > Bacteria > Campylobacterota > Sulfurimonas)
The steps and any description are KEGG's general ones. This genome's genes are matched to them by orthology.
Only part of this genome's gene assignments is listed here.

Reactions:
  Nitrogen => Ammonia. 16 ATP + Nitrogen + 8 Reduced ferredoxin + 8 H+ + 16 H2O <=> 16 Orthophosphate + 16 ADP + 8 Oxidized ferredoxin + 2 Ammonia + Hydrogen (R05185, EC 1.18.6.1). Catalysed by nitrogenase molybdenum-iron protein alpha chain: nifD (FJR03_02835); nitrogenase iron protein NifH: nifH (FJR03_02825); nitrogenase molybdenum-iron protein beta chain: nifK (FJR03_02840).
  Nitric oxide => Nitrous oxide. 2 Nitric oxide + 2 Ferrocytochrome c + 2 H+ <=> Nitrous oxide + 2 Ferricytochrome c + H2O (R00294, EC 1.7.2.5). Catalysed by nitric oxide reductase subunit B: FJR03_06865.
  Ammonia => L-Glutamine. ATP + L-Glutamate + Ammonia <=> ADP + Orthophosphate + L-Glutamine (R00253, EC 6.3.1.2). Catalysed by glutamine synthetase: glnA (FJR03_09790).
  L-Glutamate <=> Ammonia. L-Glutamate + NADP+ + H2O <=> 2-Oxoglutarate + Ammonia + NADPH + H+ (R00248, EC 1.4.1.13, 1.4.1.4). Catalysed by glutamate dehydrogenase (NADP+): FJR03_03510; glutamate synthase (NADPH) large chain: gltB (FJR03_06585); glutamate synthase (NADPH) small chain: FJR03_06580.
  L-Glutamine => L-Glutamate. 2 L-Glutamate + NADP+ <=> L-Glutamine + 2-Oxoglutarate + NADPH + H+ (R00114, EC 1.4.1.13). Catalysed by glutamate synthase (NADPH) large chain: gltB; glutamate synthase (NADPH) small chain: FJR03_06580.
  CO2 => HCO3-. HCO3- + H+ <=> CO2 + H2O (R10092, EC 4.2.1.1). Catalysed by carbonic anhydrase: FJR03_07585, FJR03_08570; carbonic anhydrase: FJR03_07135.
  2-Nitropropane => Nitrite. Ethylnitronate + Oxygen + Reduced FMN <=> Acetaldehyde + Nitrite + FMN + H2O (R00025, EC 1.13.12.16). Catalysed by nitronate monooxygenase: FJR03_04080.
  Nitrile => Ammonia. Nitrile + 2 H2O <=> Carboxylate + Ammonia (R00540, EC 3.5.5.1). Catalysed by nitrilase: FJR03_03785.

Name of this pathway: Nitrogen metabolism - Sulfurimonas marina
KEGG pathway smax00910
Class: Metabolism > Energy metabolism

The biological process of the nitrogen cycle is a complex interplay among different microorganisms catalyzing different reactions, where nitrogen is found in various oxidation states ranging from +5 in nitrate to -3 in ammonia. The core nitrogen cycle involves four reduction pathways and two oxidation pathways. Nitrogen fixation is the process of reducing atmospheric molecular nitrogen to ammonia, a biologically useful reduced form incorporated into amino acids and other vital compounds. The ability of fixing atmospheric nitrogen by the nitrogenase enzyme complex is present in restricted prokaryotes (diazotrophs). The other reduction pathways are assimilatory nitrate reduction and dissimilatory nitrate reduction both for conversion to ammonia, and denitrification. Denitrification is a respiration in which nitrate or nitrite is reduced as a terminal electron acceptor under low oxygen or anoxic conditions, producing gaseous nitrogen compounds (N2, NO and N2O) to the atmosphere. The two oxidation pathways are nitrification and anaerobic ammonium oxidation (anammox). Nitrification is the oxidation of ammonia (NH3) with oxygen into nitrite followed by the oxidation of nitrite into nitrate. The first step is performed by ammonia-oxidizing microorganisms (e.g., Nitrosomonas and Nitrosococcus) and the second step by nitrite-oxidizing microorganisms (e.g., Nitrobacter). Anammox is a biochemical process of oxidizing ammonium (NH4+) into dinitrogen gas (N2) using nitrite as an electron acceptor. It occurs in the anammoxosome, a membrane bound compartment inside the cytoplasm, of anammox bacteria (e.g., Planctomycetes).

Modules complete in this genome:
  Nitrogen fixation, nitrogen => ammonia (M00175)
